Drc5
Organism: Rattus norvegicus (translated from human by orthology)
Evidence: text mining, prediction, high-throughput screens or automatic expansion of pathway diagrams; not curated as such by hand
Identifier: A0A8I6ART2

Text-mined or predicted regulation:
- Transcription factors without a cited paper, each regulates transcription of Drc5: A6HC66, Egr1 [PAZAR, DoRothEA confidence D]